# Carbohydrate metabolism > oxidative pentose phosphate pathway > oxidative phase > 6-phosphogluconolactonase

Organism: Malus domestica
Source: MapMan bin assignment (PLAZA 5.0)

Genes assigned to this bin (4):
- MD01G1226300
- MD07G1296700
- MD13G1060200
- MD16G1059500

Identifier: 3.9.1.2
Parent bin: Carbohydrate metabolism > oxidative pentose phosphate pathway > oxidative phase
